One subsystem of ecModel_batch_curated (Yeast-Species-GEMs, ec_Kluyveromyces_lactis_GEM), a genome-scale metabolic model of Kluyveromyces lactis: 3 reactions and 3 genes.

1. aspartate kinase (No1)
   ATP + L-aspartate + 1.2237e-06 prot_Q6CID1 → 4-phospho-L-aspartate + ADP  (cytoplasm)
   Genes: HOM3

2. aspartate-semialdehyde dehydrogenase, EC 1.2.1.11
   4-phospho-L-aspartate + H+ + NADPH → L-aspartate 4-semialdehyde + NADP(+) + phosphate  (cytoplasm)
   Genes: HOM2

3. sulfate adenylyltransferase (No1)
   ATP + H+ + sulphate + 1.1384e-05 prot_Q6CNU6 → 5'-adenylyl sulfate + diphosphate  (cytoplasm)
   Genes: MET3

Subsystem: Monobactam biosynthesis